# Inositol phosphate metabolism - Burkholderia lata
KEGG pathway bur00562
Organism: Burkholderia lata (Prokaryotes > Bacteria > Betaproteobacteria > Burkholderia)
The steps and any description are KEGG's general ones. This genome's genes are matched to them by orthology.
Class: Metabolism > Carbohydrate metabolism

## Reactions
  1D-myo-Inositol 3-phosphate => myo-Inositol. 1D-myo-Inositol 3-phosphate + H2O <=> myo-Inositol + Orthophosphate (R01187, EC 3.1.3.25). Catalysed by myo-inositol-1(or 4)-monophosphatase: Bcep18194_A5391.
  1-Phosphatidyl-D-myo-inositol => Inositol 1-phosphate. 1-Phosphatidyl-D-myo-inositol + H2O <=> Inositol 1-phosphate + 1,2-Diacyl-sn-glycerol (R03332, EC 3.1.4.3, 4.6.1.13). Catalysed by phospholipase C: Bcep18194_C7529, Bcep18194_B1454, Bcep18194_B2801, Bcep18194_B1674, Bcep18194_B0428, Bcep18194_A6306, Bcep18194_A6500, Bcep18194_B0123, Bcep18194_B0302, Bcep18194_A4278; 1-phosphatidylinositol phosphodiesterase: Bcep18194_B0943.
  Inositol 1-phosphate => myo-Inositol. Inositol 1-phosphate + H2O <=> myo-Inositol + Orthophosphate (R01185, EC 3.1.3.25). Catalysed by myo-inositol-1(or 4)-monophosphatase: Bcep18194_A5391.
  myo-Inositol <=> 2,4,6/3,5-Pentahydroxycyclohexanone. myo-Inositol + NAD+ <=> 2,4,6/3,5-Pentahydroxycyclohexanone + NADH + H+ (R01183, EC 1.1.1.18). Catalysed by myo-inositol 2-dehydrogenase / D-chiro-inositol 1-dehydrogenase: Bcep18194_A4572, Bcep18194_A6014.
  2,4,6/3,5-Pentahydroxycyclohexanone <=> 3D-3,5/4-Trihydroxycyclohexane-1,2-dione. 2,4,6/3,5-Pentahydroxycyclohexanone <=> 3D-3,5/4-Trihydroxycyclohexane-1,2-dione + H2O (R02782, EC 4.2.1.44). Catalysed by inosose dehydratase: Bcep18194_A4565, Bcep18194_A4573.
  3D-3,5/4-Trihydroxycyclohexane-1,2-dione => 5-Deoxy-D-glucuronate. 3D-3,5/4-Trihydroxycyclohexane-1,2-dione + H2O <=> 5-Deoxy-D-glucuronate (R08603, EC 3.7.1.22). Catalysed by 3D-(3,5/4)-trihydroxycyclohexane-1,2-dione acylhydrolase (decyclizing): Bcep18194_A4566.
  5-Deoxy-D-glucuronate <=> 2-Deoxy-5-keto-D-gluconic acid (R08503, EC 5.3.1.30). Catalysed by 5-deoxy-glucuronate isomerase: Bcep18194_A4564.
  2-Deoxy-5-keto-D-gluconic acid => 2-Deoxy-5-keto-D-gluconic acid 6-phosphate. 2-Deoxy-5-keto-D-gluconic acid + ATP <=> 2-Deoxy-5-keto-D-gluconic acid 6-phosphate + ADP (R05661, EC 2.7.1.92). Catalysed by 5-dehydro-2-deoxygluconokinase: Bcep18194_A4567.
  3-Oxopropanoate => Acetyl-CoA. 3-Oxopropanoate + CoA + NAD+ <=> Acetyl-CoA + CO2 + NADH + H+ (R00705, EC 1.2.1.18, 1.2.1.27). Catalysed by malonate-semialdehyde dehydrogenase (acetylating) / methylmalonate-semialdehyde dehydrogenase: Bcep18194_B2033, Bcep18194_B1697, Bcep18194_A4576, Bcep18194_B0716.
  3-Oxopropanoate => Acetyl-CoA. 3-Oxopropanoate + CoA + NADP+ <=> Acetyl-CoA + CO2 + NADPH + H+ (R00706, EC 1.2.1.18). Catalysed by malonate-semialdehyde dehydrogenase (acetylating) / methylmalonate-semialdehyde dehydrogenase: Bcep18194_B2033, Bcep18194_B1697, Bcep18194_A4576, Bcep18194_B0716.
  Glycerone phosphate => D-Glyceraldehyde 3-phosphate. D-Glyceraldehyde 3-phosphate <=> Glycerone phosphate (R01015, EC 5.3.1.1). Catalysed by triosephosphate isomerase (TIM): Bcep18194_A5579.
  myo-Inositol 4-phosphate => myo-Inositol. myo-Inositol 4-phosphate + H2O <=> myo-Inositol + Orthophosphate (R01186, EC 3.1.3.25). Catalysed by myo-inositol-1(or 4)-monophosphatase: Bcep18194_A5391.
  1D-chiro-Inositol <=> 1-Keto-D-chiro-inositol. 1D-chiro-Inositol + NAD+ <=> 1-Keto-D-chiro-inositol + NADH + H+ (R09951, EC 1.1.1.369). Catalysed by myo-inositol 2-dehydrogenase / D-chiro-inositol 1-dehydrogenase: Bcep18194_A4572, Bcep18194_A6014.
  1-Keto-D-chiro-inositol <=> 2,4,6/3,5-Pentahydroxycyclohexanone (R09952, EC 5.3.99.11). Catalysed by 2-keto-myo-inositol isomerase: Bcep18194_A6013.
